Pathway: Cysteine and methionine metabolism - Treponema succinifaciens
KEGG pathway tsu00270
Organism: Treponema succinifaciens (Prokaryotes > Bacteria > Spirochaetota > Treponema)
Genes are placed on KEGG's reference pathway by orthology. The organism may not use every step.
Class: Metabolism > Amino acid metabolism

[Cysteine biosynthesis, serine => cysteine (module M00021, complete in this genome)]
Step 1: L-Serine <=> O-Acetyl-L-serine. L-Serine + Acetyl-CoA <=> O-Acetyl-L-serine + CoA (R00586, EC 2.3.1.30). Catalysed by serine O-acetyltransferase: Tresu_2469.
Step 2: O-Acetyl-L-serine + Hydrogen sulfide => L-Cysteine. O-Acetyl-L-serine + Hydrogen sulfide <=> L-Cysteine + Acetate (R00897, EC 2.5.1.47). Catalysed by cysteine synthase: Tresu_1570.

[Methionine biosynthesis, aspartate => homoserine => methionine (module M00017, partly present)]
Step 1: L-Aspartate => 4-Phospho-L-aspartate. ATP + L-Aspartate <=> ADP + 4-Phospho-L-aspartate (R00480, EC 2.7.2.4). Catalysed by aspartate kinase: Tresu_2068; bifunctional aspartokinase / homoserine dehydrogenase 1: Tresu_0383.
Step 2: 4-Phospho-L-aspartate => L-Aspartate 4-semialdehyde. L-Aspartate 4-semialdehyde + Orthophosphate + NADP+ <=> 4-Phospho-L-aspartate + NADPH + H+ (R02291, EC 1.2.1.11). Catalysed by aspartate-semialdehyde dehydrogenase: Tresu_0387.
Step 3: L-Aspartate 4-semialdehyde <=> L-Homoserine. L-Homoserine + NAD+ <=> L-Aspartate 4-semialdehyde + NADH + H+ (R01773, EC 1.1.1.3). Catalysed by bifunctional aspartokinase / homoserine dehydrogenase 1: Tresu_0383. Alternatively: L-Homoserine + NADP+ <=> L-Aspartate 4-semialdehyde + NADPH + H+ (R01775, EC 1.1.1.3). Catalysed by bifunctional aspartokinase / homoserine dehydrogenase 1: Tresu_0383.
Step 4: L-Homoserine <=> O-Succinyl-L-homoserine. Succinyl-CoA + L-Homoserine <=> CoA + O-Succinyl-L-homoserine (R01777, EC 2.3.1.46). Catalysed by homoserine O-succinyltransferase/O-acetyltransferase: Tresu_2143.
Step 5: O-Succinyl-L-homoserine => L-Cystathionine. Reaction R03260. No gene is listed for this step.
Step 6: From the product of step 3: L-Homoserine => O-Phospho-L-homoserine. Reaction R01771. No gene is listed for this step.
Step 7: O-Phospho-L-homoserine => L-Cystathionine. Reaction R13363. No gene is listed for this step.
Step 8: L-Cystathionine => L-Homocysteine. Reaction R01286. No gene is listed for this step.
Step 9: L-Homocysteine => L-Methionine. 5-Methyltetrahydrofolate + L-Homocysteine <=> Tetrahydrofolate + L-Methionine (R00946, EC 2.1.1.13). Catalysed by 5-methyltetrahydrofolate--homocysteine methyltransferase: Tresu_1844. Alternatively: 5-Methyltetrahydropteroyltri-L-glutamate + L-Homocysteine <=> Tetrahydropteroyltri-L-glutamate + L-Methionine (R04405, EC 2.1.1.14). Catalysed by 5-methyltetrahydropteroyltriglutamate--homocysteine methyltransferase: Tresu_0256.

[Cysteine biosynthesis, methionine => cysteine (module M00609, partly present)]
Step 1: L-Methionine => S-Adenosyl-L-methionine. Orthophosphate + Diphosphate + S-Adenosyl-L-methionine <=> ATP + L-Methionine + H2O (R00177, EC 2.5.1.6). Catalysed by S-adenosylmethionine synthetase: Tresu_2376.
Step 2: S-Adenosyl-L-methionine => S-Adenosyl-L-homocysteine. Reaction R10404. No gene is listed for this step.
Step 3: S-Adenosyl-L-homocysteine => S-Ribosyl-L-homocysteine. S-Adenosyl-L-homocysteine + H2O <=> S-Ribosyl-L-homocysteine + Adenine (R00194, EC 3.2.2.9). Catalysed by adenosylhomocysteine nucleosidase: Tresu_0131.
Step 4: S-Ribosyl-L-homocysteine => L-Homocysteine. S-Ribosyl-L-homocysteine <=> (S)-4,5-Dihydroxypentane-2,3-dione + L-Homocysteine (R01291, EC 4.4.1.21). Catalysed by S-ribosylhomocysteine lyase: Tresu_2222.
Step 5: L-Homocysteine => L-Cystathionine. Reaction R10305. No gene is listed for this step.
Step 6: L-Cystathionine <=> L-Cysteine. Reaction R01001. No gene is listed for this step.

[Further reactions]
  5'-Methylthioadenosine => 5-Methylthio-D-ribose. 5'-Methylthioadenosine + H2O <=> Adenine + 5-Methylthio-D-ribose (R01401, EC 3.2.2.9). Catalysed by adenosylhomocysteine nucleosidase: Tresu_0131.
  5'-Methylthioadenosine => S-Methyl-5-thio-D-ribose 1-phosphate. 5'-Methylthioadenosine + Orthophosphate <=> Adenine + S-Methyl-5-thio-D-ribose 1-phosphate (R01402, EC 2.4.2.28). Catalysed by purine-nucleoside/S-methyl-5'-thioadenosine phosphorylase / adenosine deaminase: Tresu_0967.
  S-Adenosyl-L-methionine => S-Adenosyl-L-homocysteine. S-Adenosyl-L-methionine + DNA cytosine <=> S-Adenosyl-L-homocysteine + 5-Methylcytosine in DNA (R04858, EC 2.1.1.37). Catalysed by DNA (cytosine-5)-methyltransferase 1: Tresu_0110, Tresu_0530, Tresu_0540, Tresu_0695, Tresu_0703, Tresu_0713, Tresu_1682, Tresu_1987.
  Methanethiol => L-Methionine. O-Acetyl-L-homoserine + Methanethiol <=> L-Methionine + Acetate (R00651, EC 2.5.1.49). Catalysed by O-acetylhomoserine (thiol)-lyase: Tresu_0035, Tresu_1856.
  L-Homoserine => O-Acetyl-L-homoserine. Acetyl-CoA + L-Homoserine <=> CoA + O-Acetyl-L-homoserine (R01776, EC 2.3.1.31). Catalysed by homoserine O-succinyltransferase/O-acetyltransferase: Tresu_2143.
  O-Acetyl-L-homoserine => L-Homocysteine. O-Acetyl-L-homoserine + Hydrogen sulfide <=> L-Homocysteine + Acetate (R01287, EC 2.5.1.49). Catalysed by O-acetylhomoserine (thiol)-lyase: Tresu_0035, Tresu_1856.
  O-Acetyl-L-homoserine => L-Homocysteine. O-Acetyl-L-homoserine + Thiosulfate + Thioredoxin + H+ <=> L-Homocysteine + Sulfite + Thioredoxin disulfide + Acetate (R02026). Catalysed by O-acetylhomoserine (thiol)-lyase: Tresu_0035, Tresu_1856.
  2-Oxobutanoate <=> (S)-2-Aminobutanoate. (S)-2-Aminobutanoate + 2-Oxoglutarate <=> 2-Oxobutanoate + L-Glutamate (R10991, EC 2.6.1.42). Catalysed by branched-chain amino acid aminotransferase: Tresu_2160.
  3-Sulfino-L-alanine => 3-Sulfinylpyruvate. 3-Sulfino-L-alanine + 2-Oxoglutarate <=> 3-Sulfinylpyruvate + L-Glutamate (R02619, EC 2.6.1.1). Catalysed by aspartate aminotransferase: Tresu_1354.
  Mercaptopyruvate => 3-Mercaptolactate. 3-Mercaptolactate + NAD+ <=> Mercaptopyruvate + NADH + H+ (R03104, EC 1.1.1.27). Catalysed by L-lactate dehydrogenase: Tresu_1312.
  L-Cysteine <=> Mercaptopyruvate. L-Cysteine + 2-Oxoglutarate <=> Mercaptopyruvate + Glutamate (R00896, EC 2.6.1.1). Catalysed by aspartate aminotransferase: Tresu_1354.
  L-Cysteate <=> 3-Sulfopyruvate. L-Cysteate + 2-Oxoglutarate <=> 3-Sulfopyruvate + L-Glutamate (R02433, EC 2.6.1.1). Catalysed by aspartate aminotransferase: Tresu_1354.
  O-Phospho-L-serine <=> 3-Phosphonooxypyruvate. O-Phospho-L-serine + 2-Oxoglutarate <=> 3-Phosphonooxypyruvate + L-Glutamate (R04173, EC 2.6.1.52). Catalysed by phosphoserine aminotransferase: Tresu_2263.
  3-Phosphonooxypyruvate <=> 3-Phospho-D-glycerate. 3-Phospho-D-glycerate + NAD+ <=> 3-Phosphonooxypyruvate + NADH + H+ (R01513, EC 1.1.1.95). Catalysed by D-3-phosphoglycerate dehydrogenase / 2-oxoglutarate reductase: Tresu_2264.
  O-Phospho-L-serine => L-Cysteine. O-Phospho-L-serine + Hydrogen sulfide <=> L-Cysteine + Orthophosphate (R07274, EC 2.5.1.47). Catalysed by cysteine synthase: Tresu_1570.

[Modules complete in this genome]
  Cysteine biosynthesis, serine => cysteine (M00021)
